Organism: Larimichthys crocea. Proteins placed by automatic annotation (unreviewed entries).

Sub-pathway: acetoacetate and fumarate from L-phenylalanine
Step 2 of 6: tyrosine transaminase (EC 2.6.1.5); aromatic-amino-acid transaminase (EC 2.6.1.57). Genes: D5F01_LYC04492 (A0A6G0IWE2), D5F01_LYC04544 (A0A6G0IX09)
  L-tyrosine + 2-oxoglutarate = 3-(4-hydroxyphenyl)pyruvate + L-glutamate [RHEA:15093]
Step 6 of 6: fumarylacetoacetase (EC 3.7.1.2). Genes: D5F01_LYC04282 (A0A6G0J1K5), D5F01_LYC04280 (A0A6G0J215)
  4-fumarylacetoacetate + H2O = acetoacetate + fumarate + H(+) [RHEA:10244]

Not placed at a step:
Other members. Genes: D5F01_LYC22084 (A0A6G0HLB0)

Pathway: L-phenylalanine degradation (amino-acid degradation) in Larimichthys crocea.
